RNA processing > pre-mRNA splicing > U2-type-intron-specific major spliceosome > U1 small nuclear ribonucleoprotein particle (snRNP)
Oryza sativa Kitaake, MapMan bin assignment (PLAZA 5.0)

Identifier: 16.2.1.1
Parent bin: RNA processing > pre-mRNA splicing > U2-type-intron-specific major spliceosome
Child terms with annotated genes: RNA processing > pre-mRNA splicing > U2-type-intron-specific major spliceosome > U1 small nuclear ribonucleoprotein particle (snRNP) > protein factor (U1-70K) (1); RNA processing > pre-mRNA splicing > U2-type-intron-specific major spliceosome > U1 small nuclear ribonucleoprotein particle (snRNP) > protein factor (U1A) (1); RNA processing > pre-mRNA splicing > U2-type-intron-specific major spliceosome > U1 small nuclear ribonucleoprotein particle (snRNP) > protein factor (U1C) (1); RNA processing > pre-mRNA splicing > U2-type-intron-specific major spliceosome > U1 small nuclear ribonucleoprotein particle (snRNP) > pre-mRNA splicing regulator (DDX5) (2); RNA processing > pre-mRNA splicing > U2-type-intron-specific major spliceosome > U1 small nuclear ribonucleoprotein particle (snRNP) > accessory protein activities (8)

RNA processing > pre-mRNA splicing > U2-type-intron-specific major spliceosome > U1 small nuclear ribonucleoprotein particle (snRNP) > protein factor (U1-70K) (1):
- OsKitaake10g007400

RNA processing > pre-mRNA splicing > U2-type-intron-specific major spliceosome > U1 small nuclear ribonucleoprotein particle (snRNP) > protein factor (U1A) (1):
OsKitaake05g041900

RNA processing > pre-mRNA splicing > U2-type-intron-specific major spliceosome > U1 small nuclear ribonucleoprotein particle (snRNP) > protein factor (U1C) (1):
OsKitaake02g117300

RNA processing > pre-mRNA splicing > U2-type-intron-specific major spliceosome > U1 small nuclear ribonucleoprotein particle (snRNP) > pre-mRNA splicing regulator (DDX5) (2):
- OsKitaake01g069200
- OsKitaake01g443200

RNA processing > pre-mRNA splicing > U2-type-intron-specific major spliceosome > U1 small nuclear ribonucleoprotein particle (snRNP) > accessory protein activities (8):
- OsKitaake01g194900
- OsKitaake02g239200
- OsKitaake03g084500
- OsKitaake03g410500
- OsKitaake07g129900
- OsKitaake08g137200
- OsKitaake08g152700
- OsKitaake10g137100
